# Cytoskeleton organisation > microfilament network > actin polymerisation > profilin actin nucleation protein

Organism: Trifolium pratense
Source: MapMan bin assignment (PLAZA 5.0)

Genes assigned to this bin (3):
- TPR.G23465
- TPR.G23477
- TPR.G33524

Identifier: 20.2.2.3
Parent bin: Cytoskeleton organisation > microfilament network > actin polymerisation
